IMP biosynthesis via de novo pathway in Desulfosporosinus acidiphilus SJ4

Class: Purine metabolism. Proteins placed by automatic annotation (unreviewed entries).

Sub-pathway: IMP from 5-formamido-1-(5-phospho-D-ribosyl)imidazole-4-carboxamide
Step 1 of 1: IMP cyclohydrolase (EC 3.5.4.10); phosphoribosylaminoimidazolecarboxamide formyltransferase (EC 2.1.2.3). Genes: purH (Desaci_0871, I4D2A2)
  IMP + H2O = 5-formamido-1-(5-phospho-D-ribosyl)imidazole-4-carboxamide [RHEA:18445]
  (6R)-10-formyltetrahydrofolate + 5-amino-1-(5-phospho-beta-D-ribosyl)imidazole-4-carboxamide = 5-formamido-1-(5-phospho-D-ribosyl)imidazole-4-carboxamide + (6S)-5,6,7,8-tetrahydrofolate [RHEA:22192]

Sub-pathway: N(1)-(5-phospho-D-ribosyl)glycinamide from 5-phospho-alpha-D-ribose 1-diphosphate
Step 1 of 2: amidophosphoribosyltransferase (EC 2.4.2.14). Genes: purF (Desaci_0868, I4D299), purF (Desaci_2484, I4D6K6)
  5-phospho-beta-D-ribosylamine + L-glutamate + diphosphate = 5-phospho-alpha-D-ribose 1-diphosphate + L-glutamine + H2O [RHEA:14905]
Step 2 of 2: phosphoribosylamine--glycine ligase (EC 6.3.4.13). Genes: purD (Desaci_0872, I4D2A3)
  5-phospho-beta-D-ribosylamine + glycine + ATP = N(1)-(5-phospho-beta-D-ribosyl)glycinamide + ADP + phosphate + H(+) [RHEA:17453]

Sub-pathway: N(2)-formyl-N(1)-(5-phospho-D-ribosyl)glycinamide from N(1)-(5-phospho-D-ribosyl)glycinamide (10-formyl THF route)
Step 1 of 1: phosphoribosylglycinamide formyltransferase 1 (EC 2.1.2.2). Genes: purN (Desaci_0870, I4D2A1)
  N(1)-(5-phospho-beta-D-ribosyl)glycinamide + (6R)-10-formyltetrahydrofolate = N(2)-formyl-N(1)-(5-phospho-beta-D-ribosyl)glycinamide + (6S)-5,6,7,8-tetrahydrofolate + H(+) [RHEA:15053]

Sub-pathway: 5-amino-1-(5-phospho-D-ribosyl)imidazole from N(2)-formyl-N(1)-(5-phospho-D-ribosyl)glycinamide
Step 2 of 2: phosphoribosylformylglycinamidine cyclo-ligase (EC 6.3.3.1). Genes: purM (Desaci_0869, I4D2A0)
  2-formamido-N(1)-(5-O-phospho-beta-D-ribosyl)acetamidine + ATP = 5-amino-1-(5-phospho-beta-D-ribosyl)imidazole + ADP + phosphate + H(+) [RHEA:23032]

Sub-pathway: 5-amino-1-(5-phospho-D-ribosyl)imidazole-4-carboxylate from 5-amino-1-(5-phospho-D-ribosyl)imidazole (N5-CAIR route)
Step 2 of 2: 5-(carboxyamino)imidazole ribonucleotide mutase (EC 5.4.99.18). Genes: purE (Desaci_0865, I4D296)
  5-carboxyamino-1-(5-phospho-D-ribosyl)imidazole + H(+) = 5-amino-1-(5-phospho-D-ribosyl)imidazole-4-carboxylate [RHEA:13193]

Sub-pathway: 5-amino-1-(5-phospho-D-ribosyl)imidazole-4-carboxamide from 5-amino-1-(5-phospho-D-ribosyl)imidazole-4-carboxylate
Step 1 of 2: phosphoribosylaminoimidazolesuccinocarboxamide synthase (EC 6.3.2.6). Genes: purC (Desaci_0867, I4D298)
  5-amino-1-(5-phospho-D-ribosyl)imidazole-4-carboxylate + L-aspartate + ATP = (2S)-2-[5-amino-1-(5-phospho-beta-D-ribosyl)imidazole-4-carboxamido]succinate + ADP + phosphate + 2 H(+) [RHEA:22628]
Step 2 of 2: adenylosuccinate lyase (EC 4.3.2.2). Genes: Desaci_0866 (I4D297), Desaci_4687 (I4DCJ1)
  (2S)-2-[5-amino-1-(5-phospho-beta-D-ribosyl)imidazole-4-carboxamido]succinate = 5-amino-1-(5-phospho-beta-D-ribosyl)imidazole-4-carboxamide + fumarate [RHEA:23920]
  N(6)-(1,2-dicarboxyethyl)-AMP = fumarate + AMP [RHEA:16853]
